Gcshl1
Organism: Rattus norvegicus (translated from human by orthology)
Identifier: A0A0G2JZ02

Regulation collected from pathway and interaction resources:
- Myc (Myc proto-oncogene protein) activates Gcshl1 [SPIKE; PMID 17093053]
- Binding partners, no direction known: A0A8I6A7T0 [HPRD, SPIKE; PMID 16169070]; Nmi [HPRD, HuRI, IntAct, SPIKE; PMID 16189514, 32296183]; Zbtb16 [HPRD, SPIKE; PMID 16169070]